CTP biosynthesis via de novo pathway in Virgibacillus chiguensis

Class: Pyrimidine metabolism. Proteins placed by automatic annotation (unreviewed entries).

Sub-pathway: UDP from UMP (UMPK route)
Step 1 of 1: UMP kinase (EC 2.7.4.22). Genes: pyrH (SAMN05421807_10273, A0A1M5N5W9)
  UMP + ATP = UDP + ADP [RHEA:24400]

Sub-pathway: CTP from UDP
Step 2 of 2: CTP synthase (glutamine hydrolyzing) (EC 6.3.4.2). Genes: pyrG (SAMN05421807_10961, A0A1M5U821)
  UTP + L-glutamine + ATP + H2O = CTP + L-glutamate + ADP + phosphate + 2 H(+) [RHEA:26426]
  UTP + NH4(+) + ATP = CTP + ADP + phosphate + 2 H(+) [RHEA:16597]
  L-glutamine + H2O = L-glutamate + NH4(+) [RHEA:15889]
